Glycosylphosphatidylinositol-anchor biosynthesis in Gordonia polyisoprenivorans VH2

Class: Glycolipid biosynthesis. Proteins placed by automatic annotation (unreviewed entries).

Other members. Genes: GPOL_c06790 (H6MWU2)
